Organism: Heliobacterium mobile. Proteins placed by automatic annotation (unreviewed entries).

Member: thymidylate synthase (FAD) (EC 2.1.1.148). Genes: thyX (GJ688_10975, A0A6I3SKT6)
  dUMP + (6R)-5,10-methylene-5,6,7,8-tetrahydrofolate + NADPH + H(+) = dTMP + (6S)-5,6,7,8-tetrahydrofolate + NADP(+) [RHEA:29043]

Pathway: dTTP biosynthesis (pyrimidine metabolism) in Heliobacterium mobile.
